Phytohormone action > ethylene > perception and signal transduction
Oryza sativa Kitaake, MapMan bin assignment (PLAZA 5.0)

Identifier: 11.5.2
Parent bin: Phytohormone action > ethylene
Child terms with annotated genes: Phytohormone action > ethylene > perception and signal transduction > receptor protein (ETR/ERS) (5); Phytohormone action > ethylene > perception and signal transduction > receptor regulatory factor (RTE/RTH) (3); Phytohormone action > ethylene > perception and signal transduction > receptor regulatory factor (TRP1) (1); Phytohormone action > ethylene > perception and signal transduction > signal modulator (ARGOS) (7); Phytohormone action > ethylene > perception and signal transduction > signal transducer EIN2 kinase (CTR1) (2); Phytohormone action > ethylene > perception and signal transduction > signal transducer (EIN2) (2); Phytohormone action > ethylene > perception and signal transduction > EIN2-stabilizing factor (MHZ3) (1); Phytohormone action > ethylene > perception and signal transduction > signal transducer (EIN3/EIL) (8); Phytohormone action > ethylene > perception and signal transduction > EIN3-substrate-adaptor of SCF ubiquitin protein ligase complex (EBF) (2)

Phytohormone action > ethylene > perception and signal transduction > receptor protein (ETR/ERS) (5):
- OsKitaake02g387100
- OsKitaake03g304900
- OsKitaake04g026600
- OsKitaake05g042300
- OsKitaake07g094200

Phytohormone action > ethylene > perception and signal transduction > receptor regulatory factor (RTE/RTH) (3):
OsKitaake05g243100, OsKitaake01g299600, OsKitaake03g376600

Phytohormone action > ethylene > perception and signal transduction > receptor regulatory factor (TRP1) (1):
- OsKitaake10g138300

Phytohormone action > ethylene > perception and signal transduction > signal modulator (ARGOS) (7):
OsKitaake05g146601 OsKitaake08g010601 OsKitaake12g070400 OsKitaake01g428400 OsKitaake11g090200 OsKitaake04g143250 OsKitaake05g163301

Phytohormone action > ethylene > perception and signal transduction > signal transducer EIN2 kinase (CTR1) (2):
- OsKitaake09g203500
- OsKitaake02g192400

Phytohormone action > ethylene > perception and signal transduction > signal transducer (EIN2) (2):
- OsKitaake03g303900
- OsKitaake07g037400

Phytohormone action > ethylene > perception and signal transduction > EIN2-stabilizing factor (MHZ3) (1):
OsKitaake06g009400

Phytohormone action > ethylene > perception and signal transduction > signal transducer (EIN3/EIL) (8):
OsKitaake02g217900 OsKitaake03g162000 OsKitaake04g152900 OsKitaake07g077000 OsKitaake07g098900 OsKitaake07g277900 OsKitaake08g207100 OsKitaake09g146800

Phytohormone action > ethylene > perception and signal transduction > EIN3-substrate-adaptor of SCF ubiquitin protein ligase complex (EBF) (2):
- OsKitaake02g079300
- OsKitaake06g208100
